MapMan bin: Chromatin organisation > post-translational histone modification > histone methylation > lysine methylation
Species: Arabidopsis thaliana
Database: MapMan bin assignment (MapMan store resource 532)
Identifier: 12.3.1.1
Parent bin: Chromatin organisation > post-translational histone modification > histone methylation
Child terms with annotated genes: Chromatin organisation > post-translational histone modification > histone methylation > lysine methylation > COMPASS histone trimethylation complex (5); Chromatin organisation > post-translational histone modification > histone methylation > lysine methylation > class-I histone methyltransferase activities (27); Chromatin organisation > post-translational histone modification > histone methylation > lysine methylation > class-II histone methyltransferase (ASH) (5); Chromatin organisation > post-translational histone modification > histone methylation > lysine methylation > class-III histone methyltransferase (Trx) (7); Chromatin organisation > post-translational histone modification > histone methylation > lysine methylation > class-IV histone methyltransferase (ATXR5/6) (2); Chromatin organisation > post-translational histone modification > histone methylation > lysine methylation > class-V histone methyltransferase (Suv) (5); Chromatin organisation > post-translational histone modification > histone methylation > lysine methylation > class-VI histone methyltransferase (SMYD) (5); Chromatin organisation > post-translational histone modification > histone methylation > lysine methylation > histone H3K9 methylation (4); Chromatin organisation > post-translational histone modification > histone methylation > lysine methylation > histone H3K36 methylation (5)

Chromatin organisation > post-translational histone modification > histone methylation > lysine methylation > COMPASS histone trimethylation complex (5):
- RBL
- TRO (TRAUCO)
- WDR5a (Transducin/WD40 repeat-like superfamily protein)
- WDR5b (Transducin/WD40 repeat-like superfamily protein)
- AT5G66240 (Transducin/WD40 repeat-like superfamily protein)

Chromatin organisation > post-translational histone modification > histone methylation > lysine methylation > class-I histone methyltransferase activities (27):
- FIS2 (VEFS-Box of polycomb protein)
- AT5G43660 (2-oxoglutarate (2OG) and Fe(II)-dependent oxygenase superfamily protein)
- FIE (Transducin/WD40 repeat-like superfamily protein)
- EMF2 (VEFS-Box of polycomb protein)
- TRB2 (Homeodomain-like/winged-helix DNA-binding family protein)
- VEL1 (vernalization5/VIN3-like protein)
- AT3G21295 (Tudor/PWWP/MBT superfamily protein)
- SWN (SET domain-containing protein)
- AT3G63270 (nuclease)
- AT1G48700 (2-oxoglutarate (2OG) and Fe(II)-dependent oxygenase superfamily protein)
- BLI (BLISTER)
- MEA (SET domain-containing protein)
- CLF (SET domain-containing protein)
- VIN3 (Fibronectin type III domain-containing protein)
- MSI1 (Transducin/WD40 repeat-like superfamily protein)
- TRB3 (telomere repeat binding factor 3)
- AT3G18210 (2-oxoglutarate (2OG) and Fe(II)-dependent oxygenase superfamily protein)
- TRB1 (telomere repeat binding factor 1)
- AT1G51745 (Tudor/PWWP/MBT superfamily protein)
- AT4G16810 (VEFS-Box of polycomb protein)
- AT1G48740 (2-oxoglutarate (2OG) and Fe(II)-dependent oxygenase superfamily protein)
- VRN2 (VEFS-Box of polycomb protein)
- AT1G22950 (2-oxoglutarate (2OG) and Fe(II)-dependent oxygenase superfamily protein)
- AT3G03140 (Tudor/PWWP/MBT superfamily protein)
- VEL2 (vernalization5/VIN3-like protein)
- AT5G24500 (fantom protein)
- VRN5 (Fibronectin type III domain-containing protein)

Chromatin organisation > post-translational histone modification > histone methylation > lysine methylation > class-II histone methyltransferase (ASH) (5):
- ASHH1 (SET domain group 26)
- ASHH3 (histone-lysine N-methyltransferase ASHH3)
- ASHH4 (histone-lysine N-methyltransferase ASHH4)
- EFS (histone-lysine N-methyltransferase)
- SDG4 (SET domain group 4)

Chromatin organisation > post-translational histone modification > histone methylation > lysine methylation > class-III histone methyltransferase (Trx) (7):
- SDG29 (SET domain group 29)
- SDG2 (SET domain protein 2)
- ATX2 (trithorax-like protein 2)
- SDG14 (SET domain protein 14)
- SDG25 (SET domain protein 25)
- ATX1
- SDG16 (SET domain protein 16)

Chromatin organisation > post-translational histone modification > histone methylation > lysine methylation > class-IV histone methyltransferase (ATXR5/6) (2):
ATXR6, ATXR5

Chromatin organisation > post-translational histone modification > histone methylation > lysine methylation > class-V histone methyltransferase (Suv) (5):
SDG20, SUVR1, SUVR2, SUVR4, SUVR5

Chromatin organisation > post-translational histone modification > histone methylation > lysine methylation > class-VI histone methyltransferase (SMYD) (5):
- ASHR2 (ASH1-related protein 2)
- ATXR2 (histone-lysine N-methyltransferase ATXR2)
- SDG38 (SET domain protein 38)
- SDG37 (SET domain group 37)
- SDG35 (SET domain protein 35)

Chromatin organisation > post-translational histone modification > histone methylation > lysine methylation > histone H3K9 methylation (4):
SUVH4, SUVH5, SUVH6, AT1G09320

Chromatin organisation > post-translational histone modification > histone methylation > lysine methylation > histone H3K36 methylation (5):
EFS, EML1, EML2, EML3, EML4
